Organism: Anseranas semipalmata. Proteins placed by automatic annotation (unreviewed entries).

Member. Genes: Inpp4a (ANSSEM_R03646, A0A7K9ULX3)
  1D-myo-inositol 1,3,4-trisphosphate + H2O = 1D-myo-inositol 1,3-bisphosphate + phosphate [RHEA:43392]
  1D-myo-inositol 3,4-bisphosphate + H2O = 1D-myo-inositol 3-phosphate + phosphate [RHEA:43388]

Pathway: phosphatidylinositol signaling pathway (signal transduction) in Anseranas semipalmata.
